Organism: Acinetobacter bereziniae LMG 1003 = CIP 70.12. Proteins placed by automatic annotation (unreviewed entries).

Sub-pathway: 5-aminolevulinate from L-glutamyl-tRNA(Glu)
Step 1 of 2: glutamyl-tRNA reductase (EC 1.2.1.70). Genes: hemA (F938_01492, N9EWW5)
  (S)-4-amino-5-oxopentanoate + tRNA(Glu) + NADP(+) = L-glutamyl-tRNA(Glu) + NADPH + H(+) [RHEA:12344]
Step 2 of 2: glutamate-1-semialdehyde 2,1-aminomutase (EC 5.4.3.8). Genes: hemL (F938_01086, N9DJ27)
  (S)-4-amino-5-oxopentanoate = 5-aminolevulinate [RHEA:14265]

Sub-pathway: coproporphyrinogen-III from 5-aminolevulinate
Step 1 of 4: porphobilinogen synthase (EC 4.2.1.24). Genes: F938_01667 (N9ER25)
  2 5-aminolevulinate = porphobilinogen + 2 H2O + H(+) [RHEA:24064]
Step 2 of 4: hydroxymethylbilane synthase (EC 2.5.1.61). Genes: hemC (F938_04444, N9CVC1)
  4 porphobilinogen + H2O = hydroxymethylbilane + 4 NH4(+) [RHEA:13185]
Step 4 of 4: uroporphyrinogen decarboxylase (EC 4.1.1.37). Genes: hemE (F938_02700, N9EP22)
  uroporphyrinogen III + 4 H(+) = coproporphyrinogen III + 4 CO2 [RHEA:19865]

Sub-pathway: protoporphyrinogen-IX from coproporphyrinogen-III (AdoMet route)
Step 1 of 1: coproporphyrinogen dehydrogenase (EC 1.3.98.3). Genes: F938_03746 (N9CZC8)
  coproporphyrinogen III + 2 S-adenosyl-L-methionine = protoporphyrinogen IX + 2 5'-deoxyadenosine + 2 L-methionine + 2 CO2 [RHEA:15425]

Sub-pathway: protoporphyrinogen-IX from coproporphyrinogen-III (O2 route)
Step 1 of 1: coproporphyrinogen oxidase (EC 1.3.3.3). Genes: hemF (F938_03747, N9EEX9)
  coproporphyrinogen III + O2 + 2 H(+) = protoporphyrinogen IX + 2 CO2 + 2 H2O [RHEA:18257]

Sub-pathway: protoporphyrin-IX from protoporphyrinogen-IX
Step 1 of 1. Genes: F938_03348 (N9D1D5)
  protoporphyrinogen IX + 3 A = protoporphyrin IX + 3 AH2 [RHEA:62000]

Pathway: protoporphyrin-IX biosynthesis (porphyrin-containing compound metabolism) in Acinetobacter bereziniae LMG 1003 = CIP 70.12.
